S-adenosyl-L-methionine biosynthesis in Dialister micraerophilus DSM 19965

Class: Amino-acid biosynthesis. Proteins placed by automatic annotation (unreviewed entries).

Sub-pathway: S-adenosyl-L-methionine from L-methionine
Step 1 of 1: methionine adenosyltransferase (EC 2.5.1.6). Genes: metK (HMPREF9083_0090, F2BV73)
  L-methionine + ATP + H2O = S-adenosyl-L-methionine + phosphate + diphosphate [RHEA:21080]
